Gut microbiome atlas model msp_0811: genome-scale metabolic model of [Staphylococcus] sp. CAG:324 (metagenomic species pangenome msp_0811)
An automatically built model of a metagenomic species pangenome from the Human Gut Microbiome Atlas. It has no gene rules.

The model has 1360 reactions, 1421 metabolites and 0 genes. Metabolites by compartment: cytosol 1278, boundary 139, extracellular 3, extracellularC 1.
The model file names no subsystems; reactions are grouped by the subsystem or pathway that their identifiers have in BiGG, VMH, KEGG or MetaCyc, so a group may be only a fragment of its pathway.

Subsystems (reactions, genes):
- Reactions with no subsystem: 420, 0
- Transport: 151, 0
- Exchange and demand reactions: 130, 0
- Purine metabolism: 52, 0
- Pyrimidine metabolism: 48, 0
- Fatty acid biosynthesis: 26, 0
- Cysteine and methionine metabolism: 23, 0
- Metabolism of xenobiotics by cytochrome P450: 18, 0
- Aminoacyl-tRNA biosynthesis: 18, 0
- Glycolysis / Gluconeogenesis: 17, 0
- Starch and sucrose metabolism: 16, 0
- Phenylalanine, tyrosine and tryptophan biosynthesis: 16, 0
- Terpenoid backbone biosynthesis: 16, 0
- Amino sugar and nucleotide sugar metabolism: 15, 0
- Porphyrin and chlorophyll metabolism: 15, 0
- Nicotinate and nicotinamide metabolism: 15, 0
- Galactose metabolism: 15, 0
- Lysine biosynthesis: 14, 0
- Alanine, aspartate and glutamate metabolism: 13, 0
- One carbon pool by folate: 13, 0
- Arginine and proline metabolism: 12, 0
- Glycerolipid metabolism: 12, 0
- Glycine, serine and threonine metabolism: 11, 0
- Pentose phosphate pathway: 11, 0
- Peptidoglycan biosynthesis: 11, 0
- Drug metabolism - other enzymes: 11, 0
- Thiamine metabolism: 10, 0
- Ubiquinone and other terpenoid-quinone biosynthesis: 10, 0
- Pantothenate and CoA biosynthesis: 9, 0
- Glycerophospholipid metabolism: 9, 0
- Fructose and mannose metabolism: 9, 0
- Pyruvate metabolism: 7, 0
- Valine, leucine and isoleucine degradation: 7, 0
- Propanoate metabolism: 7, 0
- Phenylpropanoid biosynthesis: 7, 0
- Glyoxylate and dicarboxylate metabolism: 6, 0
- Cyanoamino acid metabolism: 6, 0
- Vitamin B6 metabolism: 5, 0
- Citrate cycle (TCA cycle): 5, 0
- Histidine metabolism: 5, 0
- Valine, leucine and isoleucine biosynthesis: 5, 0
- Benzoate degradation: 5, 0
- Sphingolipid metabolism: 5, 0
- Nitrogen metabolism: 4, 0
- Riboflavin metabolism: 4, 0
- Phenylalanine metabolism: 4, 0
- D-Glutamine and D-glutamate metabolism: 4, 0
- Streptomycin biosynthesis: 4, 0
- Methane metabolism: 4, 0
- Folate biosynthesis: 4, 0
- Biotin metabolism: 4, 0
- Butanoate metabolism: 4, 0
- Aminobenzoate degradation: 4, 0
- Lipopolysaccharide biosynthesis: 4, 0
- Taurine and hypotaurine metabolism: 3, 0
- D-Alanine metabolism: 3, 0
- Sulfur metabolism: 3, 0
- Steroid hormone biosynthesis: 3, 0
- Tryptophan metabolism: 3, 0
- Styrene degradation: 3, 0
- Nitrotoluene degradation: 3, 0
- Pentose and glucuronate interconversions: 2, 0
- Glutathione metabolism: 2, 0
- Carbon fixation in photosynthetic organisms: 2, 0
- Inositol phosphate metabolism: 2, 0
- Tyrosine metabolism: 2, 0
- Selenocompound metabolism: 2, 0
- Naphthalene degradation: 2, 0
- Fatty Acid Degradation: 2, 0
- Drug metabolism - cytochrome P450: 2, 0
- Chloroalkane and chloroalkene degradation: 2, 0
- (aminomethyl)phosphonate degradation: 1, 0
- nylon-6 oligomer degradation: 1, 0
- superoxide radicals degradation: 1, 0
- Carbon fixation pathways in prokaryotes: 1, 0
- trehalose biosynthesis I: 1, 0
- Synthesis and degradation of ketone bodies: 1, 0
- succinoglycan biosynthesis: 1, 0
- sedoheptulose bisphosphate bypass: 1, 0
- L-lysine biosynthesis I: 1, 0
- Phosphonate and phosphinate metabolism: 1, 0
- methylglyoxal degradation VI: 1, 0
- Lysine degradation: 1, 0
- superpathway of seleno-compound metabolism: 1, 0
- D-Arginine and D-ornithine metabolism: 1, 0
- lactose degradation II: 1, 0
- Ethylbenzene degradation: 1, 0
- Ascorbate and aldarate metabolism: 1, 0
- Xylene degradation: 1, 0
- Polyketide sugar unit biosynthesis: 1, 0
- Isoflavonoid biosynthesis: 1, 0
- Biosynthesis of ansamycins: 1, 0
- Biosynthesis of vancomycin group antibiotics: 1, 0
- Bisphenol degradation: 1, 0
- 2'-deoxymugineic acid phytosiderophore biosynthesis: 1, 0
- long-chain fatty acid activation: 1, 0
- S-adenosyl-L-methionine cycle I: 1, 0
- Ether lipid metabolism: 1, 0
- Glycosphingolipid biosynthesis - ganglio series: 1, 0
- Penicillin and cephalosporin biosynthesis: 1, 0
- UREA CYCLE: 1, 0
- vancomycin resistance I: 1, 0
- Biosynthesis of unsaturated fatty acids: 1, 0
- superpathway of fatty acid biosynthesis II (plant): 1, 0
- spermine and spermidine degradation I: 1, 0
- superpathway of phospholipid biosynthesis I (bacteria): 1, 0
- fructoselysine and psicoselysine degradation: 1, 0
- Fluorobenzoate degradation: 1, 0
- ATP biosynthesis: 1, 0
- L-leucine degradation I: 1, 0

Biomass reaction Biomass_Bacteria: 54.613 H2O + 59.98 ATP + 0.001787 NAD + 4.5e-05 NADH + 0.000335 NADPH + 0.000112 NADP + 0.000168 CoA + 0.01128 NH3 + 0.000223 FAD + 0.000223 Pyridoxal phosphate + 0.000223 S-Adenosyl-L-methionine + 0.000279 Acetyl-CoA + 0.2557 L-Glutamate + 0.000223 Heme + 0.003008 Mn2+ + 0.5953 Glycine + 0.003008 Zn2+ + 0.4991 L-Alanine + 0.2091 GTP + 0.3334 L-Lysine + 0.2342 L-Aspartate + 0.000223 GSH + 0.00376 Sulfate + 0.2874 L-Arginine + 0.1298 CTP + 0.2557 L-Glutamine + 0.2097 L-Serine + 0.000223 TPP + 0.003008 Cu2+ + 0.1493 L-Methionine + 0.1401 UTP + 0.004512 Ca2+ + 0.05523 L-Tryptophan + 0.18 L-Phenylalanine + 0.134 L-Tyrosine + 3.1e-05 Malonyl-CoA + 9.8e-05 Succinyl-CoA + 0.08899 L-Cysteine + 0.000223 Tetrahydrofolate + 0.004512 Cl- + 0.4378 L-Leucine + 0.02481 dATP + 0.03327 Putrescine + 0.0921 L-Histidine + 0.000223 5-10-Methylenetetrahydrofolate + 0.2148 L-Proline + 0.2342 L-Asparagine + 0.003008 Co2+ + 0.4119 L-Valine + 0.2465 L-Threonine + 0.000223 10-Formyltetrahydrofolate + 0.000223 Chorismate + 0.000223 Riboflavin + 0.02561 dGTP + 0.007519 Mg + 0.006744 Spermidine + 0.2823 L-Isoleucine + 0.000223 5-Methyltetrahydrofolate + 0.02561 dCTP + 0.02481 TTP + 0.000223 Siroheme + 5.5e-05 Bactoprenyl diphosphate + 0.006767 Fe2+ + 0.006767 fe3 + 0.001345 two linked disacharide tripeptide murein units (uncrosslinked, middle of chain) + 0.000605 two disacharide linked murein units, tripeptide crosslinked tetrapeptide (A2pm->D-ala) (middle of chain) + 0.005381 two linked disacharide tetrapeptide murein units (uncrosslinked, middle of chain) + 0.005448 two disacharide linked murein units, tetrapeptide corsslinked tetrapeptide (A2pm->D-ala) (middle of chain) + 0.000673 three disacharide linked murein units (tetrapeptide crosslinked tetrapeptide (A2pm->D-ala) & tetrapeptide corsslinked tetrapeptide (A2pm->D-ala)) (middle of chain) => 59.81 ADP + 58.8062 Phosphate + 0.7498 PPi + 59.81 H+ + Biomass